Organism: Cryobacterium arcticum. Proteins placed by automatic annotation (unreviewed entries).

Member: beta-ketoacyl-[acyl-carrier-protein] synthase III (EC 2.3.1.180). Genes: fabH (PA27867_1673, A0A1B1BJ11), fabH (CTB96_12500, A0A317ZM41)
  malonyl-[ACP] + acetyl-CoA + H(+) = 3-oxobutanoyl-[ACP] + CO2 + CoA [RHEA:12080]
Member: beta-ketoacyl-[acyl-carrier-protein] synthase I (EC 2.3.1.41); beta-ketoacyl-[acyl-carrier-protein] synthase II (EC 2.3.1.179). Genes: PA27867_1671 (A0A1B1BJ75), CTB96_12490 (A0A317ZQX5)
  a fatty acyl-[ACP] + malonyl-[ACP] + H(+) = a 3-oxoacyl-[ACP] + holo-[ACP] + CO2 [RHEA:22836]
  (9Z)-hexadecenoyl-[ACP] + malonyl-[ACP] + H(+) = 3-oxo-(11Z)-octadecenoyl-[ACP] + holo-[ACP] + CO2 [RHEA:55040]
Other members. Genes: acpP (PA27867_1672, A0A1B1BJD8), acpP (CTB96_12495, A0A317ZLZ9)

Pathway: fatty acid biosynthesis (lipid metabolism) in Cryobacterium arcticum.
